Pathway: Cyanoamino acid metabolism - Trichosporon asahii var. asahii
KEGG pathway tasa00460
Organism: Trichosporon asahii var. asahii (Eukaryotes > Fungi > Basidiomycetes > Tremellomycetes)
Genes are placed on KEGG's reference pathway by orthology. The organism may not use every step.
Class: Metabolism > Metabolism of other amino acids

Reactions:
  Formamide => Ammonia. Formamide + H2O <=> Formate + Ammonia (R00524, EC 3.5.1.49). Catalysed by formamidase: A1Q1_02152.
  3-Cyano-L-alanine => gamma-Glutamyl-beta-cyanoalanine. 3-Cyano-L-alanine + L-Glutamate <=> gamma-Glutamyl-beta-cyanoalanine + H2O (R03970, EC 2.3.2.2). Catalysed by gamma-glutamyltranspeptidase / glutathione hydrolase: A1Q1_04080, A1Q1_06018; gamma-glutamyltranspeptidase / glutathione hydrolase / leukotriene-C4 hydrolase: A1Q1_03434, A1Q1_04081, A1Q1_04082, A1Q1_06682.
  3-Aminopropiononitrile => gamma-Glutamyl-beta-aminopropiononitrile. 3-Aminopropiononitrile + L-Glutamate <=> gamma-Glutamyl-beta-aminopropiononitrile + H2O (R03971, EC 2.3.2.2). Catalysed by gamma-glutamyltranspeptidase / glutathione hydrolase: A1Q1_04080, A1Q1_06018; gamma-glutamyltranspeptidase / glutathione hydrolase / leukotriene-C4 hydrolase: A1Q1_03434, A1Q1_04081, A1Q1_04082, A1Q1_06682.
  Dhurrin => (S)-4-Hydroxymandelonitrile. Dhurrin + H2O <=> (S)-4-Hydroxymandelonitrile + beta-D-Glucose (R10035, EC 3.2.1.21). Catalysed by beta-glucosidase: A1Q1_05376; beta-glucosidase: A1Q1_01358, A1Q1_02185, A1Q1_02499.
  Glycine <=> L-Serine. 5,10-Methylenetetrahydrofolate + Glycine + H2O <=> Tetrahydrofolate + L-Serine (R00945, EC 2.1.2.1). Catalysed by glycine hydroxymethyltransferase: A1Q1_05909.
  Prunasin => Mandelonitrile. Prunasin + H2O <=> Mandelonitrile + D-Glucose (R02558, EC 3.2.1.21). Catalysed by beta-glucosidase: A1Q1_05376; beta-glucosidase: A1Q1_01358, A1Q1_02185, A1Q1_02499.
  Amygdalin => Prunasin. Prunasin + D-Glucose <=> Amygdalin + H2O (R02985, EC 3.2.1.21). Catalysed by beta-glucosidase: A1Q1_05376; beta-glucosidase: A1Q1_01358, A1Q1_02185, A1Q1_02499.
  Lotaustralin => (2R)-2-Hydroxy-2-methylbutanenitrile. Lotaustralin + H2O <=> (2R)-2-Hydroxy-2-methylbutanenitrile + beta-D-Glucose (R10039, EC 3.2.1.21). Catalysed by beta-glucosidase: A1Q1_05376; beta-glucosidase: A1Q1_01358, A1Q1_02185, A1Q1_02499.
  Linamarin => Acetone cyanohydrin. Linamarin + H2O <=> Acetone cyanohydrin + beta-D-Glucose (R10040, EC 3.2.1.21). Catalysed by beta-glucosidase: A1Q1_05376; beta-glucosidase: A1Q1_01358, A1Q1_02185, A1Q1_02499.

Compounds on the reference map, across all species:
Ammonia; Glycine; L-Aspartate; L-Serine; L-Phenylalanine; L-Tyrosine; L-Cysteine; L-Asparagine; L-Valine; Glutamate; L-Isoleucine; Formamide; Mandelonitrile; Prunasin; Hydrogen cyanide; Alanine; Linamarin; 3-Cyano-L-alanine; Acetone cyanohydrin; N-Hydroxy-L-tyrosine; (E)-2-Methylpropanal oxime; (S)-4-Hydroxymandelonitrile; (E)-4-Hydroxyphenylacetaldoxime; Dhurrin; 3-Aminopropiononitrile; gamma-Glutamyl-beta-cyanoalanine; alpha-Aminopropiononitrile; gamma-Amino-gamma-cyanobutanoate; gamma-Glutamyl-beta-aminopropiononitrile; Amygdalin; Lotaustralin; N,N-Dihydroxy-L-tyrosine; Phenylacetonitrile; (Z)-Phenylacetaldehyde oxime; (2R)-2-Hydroxy-2-methylbutanenitrile; (E)-2-Methylbutanal oxime; N-Hydroxy-L-phenylalanine; (E)-Phenylacetaldoxime; N,N-Dihydroxy-L-phenylalanine; N-Hydroxy-L-isoleucine; N,N-Dihydroxy-L-isoleucine; (Z)-2-Methylbutanal oxime; N-Hydroxy-L-valine; N,N-Dihydroxy-L-valine; (Z)-2-Methylpropanal oxime

Related pathways:
  Alanine, aspartate and glutamate metabolism; Glycine, serine and threonine metabolism; Cysteine and methionine metabolism; Valine, leucine and isoleucine biosynthesis; Tyrosine metabolism; Phenylalanine metabolism; beta-Alanine metabolism; Selenocompound metabolism; D-Amino acid metabolism; Glutathione metabolism; Nitrogen metabolism
